Peroxisomal fatty acid beta-oxidation in Puccinia sorghi

Class: Lipid metabolism. Proteins placed by automatic annotation (unreviewed entries).

Member: acyl-CoA oxidase (EC 1.3.3.6). Genes: VP01_727g1 (A0A0L6UD11), VP01_358g4 (A0A0L6UV99)
  a 2,3-saturated acyl-CoA + O2 = a (2E)-enoyl-CoA + H2O2 [RHEA:38959]
